Organism: Paenibacillus piri. Proteins placed by automatic annotation (unreviewed entries).

Member: N-acetylglucosaminyldiphosphoundecaprenol N-acetyl-beta-D-mannosaminyltransferase (EC 2.4.1.187). Genes: E1757_13020 (A0A4R5KPA1)
  UDP-N-acetyl-alpha-D-mannosamine + N-acetyl-alpha-D-glucosaminyl-di-trans,octa-cis-undecaprenyl diphosphate = N-acetyl-beta-D-mannosaminyl-(1->4)-N-acetyl-alpha-D-glucosaminyl di-trans,octa-cis-undecaprenyl diphosphate + UDP + H(+) [RHEA:16053]

Pathway: teichoic acid biosynthesis (cell wall biogenesis) in Paenibacillus piri.
